Biosynthesis of various plant secondary metabolites - Aspergillus fischeri
KEGG pathway nfi00999
Organism: Aspergillus fischeri (Eukaryotes > Fungi > Ascomycetes > Eurotiomycetes)
Projected from a reference pathway through KEGG orthologs, so not all of it need apply to this organism.
Class: Metabolism > Biosynthesis of other secondary metabolites

[Reactions]
- L-Methionine => S-Adenosyl-L-methionine. Orthophosphate + Diphosphate + S-Adenosyl-L-methionine <=> ATP + L-Methionine + H2O (R00177, EC 2.5.1.6). Catalysed by S-adenosylmethionine synthetase: NFIA_015020, NFIA_039870.
- cis-beta-D-Glucosyl-2-hydroxycinnamate => cis-2-Hydroxycinnamate. cis-beta-D-Glucosyl-2-hydroxycinnamate + H2O <=> cis-2-Hydroxycinnamate + D-Glucose (R04998, EC 3.2.1.21). Catalysed by beta-glucosidase: NFIA_009040, NFIA_010690, NFIA_060550, NFIA_064710; beta-glucosidase: NFIA_000750, NFIA_007920, NFIA_018950, NFIA_027390, NFIA_050080, NFIA_054350, NFIA_057590, NFIA_057910, NFIA_060370, NFIA_080070, NFIA_080180, NFIA_095760, NFIA_098520, NFIA_100430, NFIA_112660.
- 3-Dehydroshikimate => 3,5-Dehydroshikimate. 3-Dehydroshikimate + NADP+ <=> 3,5-Dehydroshikimate + NADPH + H+ (R12885, EC 1.1.1.25). Catalysed by pentafunctional AROM polypeptide: NFIA_011760.
